EMBL GEMs Pseudomonas salegens CECT 8338: Transport, Outer Membrane Porin
Organism: Pseudomonas salegens CECT 8338
76 reactions and 7 genes.
The model file names no subsystems; reactions are grouped by the subsystem or pathway that their identifiers have in BiGG, VMH, KEGG or MetaCyc, so a group may be only a fragment of its pathway.

1. D Glycerate 2 phosphate transport via diffusion extracellular to periplasm (2PGtex)
   D-Glycerate 2-phosphate [extracellular space] <=> D-Glycerate 2-phosphate [periplasm]
   Genes: WP_092384571.1

2. LalaDgluMdap (tripeptide) transport via diffusion (extracellular to periplasm) (3PEPTtex)
   L-alanine-D-glutamate-meso-2,6-diaminoheptanedioate [extracellular space] <=> L-alanine-D-glutamate-meso-2,6-diaminoheptanedioate [periplasm]

3. 3 Phospho D glycerate transport via diffusion extracellular to periplasm (3PGtex)
   3-Phospho-D-glycerate [extracellular space] <=> 3-Phospho-D-glycerate [periplasm]
   Genes: WP_092384571.1

4. Cisaconitat transport via diffusion extracellular to periplasm (ACONCtex)
   Cis-Aconitate [extracellular space] <=> Cis-Aconitate [periplasm]
   Genes: WP_092384571.1 or WP_092387665.1

5. Acetate transport via diffusion (extracellular to periplasm) (ACtex)
   Acetate [extracellular space] <=> Acetate [periplasm]
   Genes: WP_092385290.1 or WP_092386354.1

6. Adenine transport via diffusion (extracellular to periplasm) (ADEtex)
   Adenine [extracellular space] <=> Adenine [periplasm]

7. D-alanyl-D-alanine (DalaDala) transport via diffusion (extracellular to periplasm) (ALAALAtex)
   D-Alanyl-D-alanine [extracellular space] <=> D-Alanyl-D-alanine [periplasm]

8. L-arabinose transport via diffusion (extracellular to periplasm) (ARBtex)
   L-Arabinose [extracellular space] <=> L-Arabinose [periplasm]

9. L-arginine transport via diffusion (extracellular to periplasm) (ARGtex)
   L-Arginine [extracellular space] <=> L-Arginine [periplasm]
   Genes: WP_092386458.1

10. Arsenite transport via diffusion (extracellular to periplasm) (ASO3tex)
   Arsenite [extracellular space] <=> Arsenite [periplasm]

11. Beta-alanine transport via diffusion (extracellular to periplasm) (BALAtex)
   Beta-Alanine [extracellular space] <=> Beta-Alanine [periplasm]

12. Butyrate transport via diffusion (extracellular to periplasm) (BUTtex)
   Butyrate (n-C4:0) [extracellular space] <=> Butyrate (n-C4:0) [periplasm]
   Genes: WP_092385290.1 or WP_092386354.1

13. Calcium (Ca+2) transport via diffusion (extracellular to periplasm) (CA2tex), EC 3.6.3.8
   Calcium [extracellular space] <=> Calcium [periplasm]
   Genes: WP_092385290.1 or WP_092386354.1

14. Choline transport via diffusion (extracellular to periplasm) (CHLtex)
   Choline [extracellular space] <=> Choline [periplasm]

15. Citrate transport via diffusion (extracellular to periplasm) (CITtex)
   Citrate [extracellular space] <=> Citrate [periplasm]
   Genes: WP_092387665.1

16. Cellobiose transport transport via diffusion extracellular to periplasm (CLBtex)
   Cellobiose [extracellular space] <=> Cellobiose [periplasm]
   Genes: WP_092383498.1 or WP_092384571.1

17. Cellobiose transport via permease (CLBtpp)
   Cellobiose [periplasm] => Cellobiose [cytosol]

18. Chloride (Cl-1) transport via diffusion (extracellular to periplasm) (CLtex)
   Chloride [extracellular space] <=> Chloride [periplasm]
   Genes: WP_092385290.1 or WP_092386354.1

19. CO2 transport via diffusion (extracellular to periplasm) (CO2tex)
   CO2 [extracellular space] <=> CO2 [periplasm]
   Genes: WP_092385290.1 or WP_092386354.1

20. Cobalt (Co+2) transport via diffusion (extracellular to periplasm) (COBALT2tex)
   Co2+ [extracellular space] <=> Co2+ [periplasm]
   Genes: WP_092385290.1 or WP_092386354.1

21. Copper (Cu+2) transport via diffusion (extracellular to periplasm) (CU2tex)
   Cu2+ [extracellular space] <=> Cu2+ [periplasm]
   Genes: WP_092385290.1 or WP_092386354.1

22. Copper (Cu+1) transport via diffusion (extracellular to periplasm) (CUtex)
   Cu+ [extracellular space] <=> Cu+ [periplasm]
   Genes: WP_092385290.1 or WP_092386354.1

23. L-cysteine transport via diffusion (extracellular to periplasm) (CYStex)
   L-Cysteine [extracellular space] <=> L-Cysteine [periplasm]

24. D-arabinose transport via diffusion (extracellular to periplasm) (DARBtex)
   D Arabinose [extracellular space] <=> D Arabinose [periplasm]
   Genes: WP_092383498.1 or WP_092384571.1

25. Decanoate transport via diffusion (extracellular to periplasm) (DCAtex)
   Decanoate (n-C10:0) [extracellular space] <=> Decanoate (n-C10:0) [periplasm]

26. Deoxyribose transport via diffusion extracellular to periplasm (DRIBtex)
   Deoxyribose [extracellular space] <=> Deoxyribose [periplasm]
   Genes: WP_092384571.1

27. Ethanol transport via diffusion (extracellular to periplasm) (ETOHtex)
   Ethanol [extracellular space] <=> Ethanol [periplasm]
   Genes: WP_092385290.1 or WP_092386354.1

28. Iron (II) transport via diffusion (extracellular to periplasm) (FE2tex)
   Fe2+ [extracellular space] <=> Fe2+ [periplasm]
   Genes: WP_092385290.1 or WP_092386354.1

29. Iron (III) transport via diffusion (extracellular to periplasm) (FE3tex)
   Fe3+ [extracellular space] <=> Fe3+ [periplasm]
   Genes: WP_092385290.1 or WP_092386354.1

30. Formamide transport via diffusion extracellular to periplasm (FOAMtex)
   Formamide [extracellular space] <=> Formamide [periplasm]
   Genes: WP_092384571.1

31. Formate transport via diffusion (extracellular to periplasm) (FORtex)
   Formate [extracellular space] <=> Formate [periplasm]
   Genes: WP_092385290.1 or WP_092386354.1

32. Glycero-3-phosphoethanolamine transport via diffusion (extracellular to periplasm) (G3PEtex)
   Sn-Glycero-3-phosphoethanolamine [extracellular space] <=> Sn-Glycero-3-phosphoethanolamine [periplasm]

33. D-galacturonate transport via diffusion (extracellular to periplasm) (GALURtex)
   D-Galacturonate [extracellular space] <=> D-Galacturonate [periplasm]
   Genes: WP_092385290.1 or WP_092386354.1

34. D-gluconate transport via diffusion (extracellular to periplasm) (GLCNtex)
   D-Gluconate [extracellular space] <=> D-Gluconate [periplasm]

35. Glucose transport via diffusion (extracellular to periplasm) (GLCtex)
   D-Glucose [extracellular space] <=> D-Glucose [periplasm]

36. D-glucuronat transport via diffusion (extracellular to periplasm) (GLCURtex)
   D-Glucuronate [extracellular space] <=> D-Glucuronate [periplasm]
   Genes: WP_092385290.1 or WP_092386354.1

37. Glycerol transport via diffusion (extracellular to periplasm) (GLYCtex)
   Glycerol [extracellular space] <=> Glycerol [periplasm]
   Genes: WP_092385290.1 or WP_092386354.1

38. H2O transport via diffusion (extracellular to periplasm) (H2Otex)
   H2O [extracellular space] <=> H2O [periplasm]
   Genes: WP_092385290.1 or WP_092386050.1 or WP_092386354.1 (can also be spontaneous)

39. Hydrogen transport via diffusion (extracellular to periplasm) (H2tex)
   H2 [extracellular space] <=> H2 [periplasm]
   Genes: WP_092385290.1 or WP_092386354.1

40. 3-hydroxycinnamic acid transport via diffusion (extracellular to periplasm) (HCINNMtex)
   3-hydroxycinnamic acid [extracellular space] <=> 3-hydroxycinnamic acid [periplasm]

41. Proton transport via diffusion (extracellular to periplasm) (Htex)
   H+ [extracellular space] <=> H+ [periplasm]
   Genes: WP_092385290.1 or WP_092386354.1

42. Hypoxanthine transport via diffusion (extracellular to periplasm) (HYXNtex)
   Hypoxanthine [extracellular space] <=> Hypoxanthine [periplasm]
   Genes: WP_092385290.1 or WP_092386354.1

43. Citrate transport via diffusion extracellular to periplasm (ICITtex)
   Isocitrate [extracellular space] <=> Isocitrate [periplasm]
   Genes: WP_092384571.1 or WP_092387665.1

44. L-isoleucine transport via diffusion (extracellular to periplasm) (ILEtex)
   L-Isoleucine [extracellular space] <=> L-Isoleucine [periplasm]
   Genes: WP_092385290.1 or WP_092386354.1

45. Potassium transport via diffusion (extracellular to periplasm) (Ktex)
   Potassium [extracellular space] <=> Potassium [periplasm]
   Genes: WP_092385290.1 or WP_092386354.1

46. L-leucine transport via diffusion (extracellular to periplasm) (LEUtex)
   L-Leucine [extracellular space] <=> L-Leucine [periplasm]
   Genes: WP_092385290.1 or WP_092386354.1

47. L-lysine transport via diffusion (extracellular to periplasm) (LYStex)
   L-Lysine [extracellular space] <=> L-Lysine [periplasm]
   Genes: WP_092385290.1 or WP_092386354.1 or WP_092386458.1

48. Melibiose transport via diffusion (extracellular to periplasm) (MELIBtex)
   Melibiose [extracellular space] <=> Melibiose [periplasm]

49. Methanol transport via diffusion (extracellular to periplasm) (MEOHtex)
   Methanol [extracellular space] <=> Methanol [periplasm]
   Genes: WP_092385290.1 or WP_092386354.1

50. Magnesium (Mg+2) transport via diffusion (extracellular to periplasm) (MG2tex)
   Magnesium [extracellular space] <=> Magnesium [periplasm]
   Genes: WP_092385290.1 or WP_092386354.1

51. Manganese (Mn+2) transport via diffusion (extracellular to periplasm) (MNtex)
   Mn2+ [extracellular space] <=> Mn2+ [periplasm]
   Genes: WP_092385290.1 or WP_092386354.1

52. Molybdate transport via diffusion (extracellular to periplasm) (MOBDtex)
   Molybdate [extracellular space] <=> Molybdate [periplasm]
   Genes: WP_092385290.1 or WP_092386354.1

53. Methanesulfonate transport via diffusion (extracellular to periplasm) (MSO3tex)
   Methanesulfonate [extracellular space] <=> Methanesulfonate [periplasm]
   Genes: WP_092385290.1 or WP_092386354.1 or WP_092387665.1

54. Sodium transport via diffusion (extracellular to periplasm) (NAtex)
   Sodium [extracellular space] <=> Sodium [periplasm]
   Genes: WP_092385290.1 or WP_092386354.1

55. Ammonia transport via diffusion (extracellular to periplasm) (NH4tex)
   Ammonium [extracellular space] <=> Ammonium [periplasm]
   Genes: WP_092385290.1 or WP_092386354.1 (can also be spontaneous)

56. Nickel transport via diffusion (extracellular to periplasm) (NI2tex)
   Nickel [extracellular space] <=> Nickel [periplasm]
   Genes: WP_092385290.1 or WP_092386354.1

57. Nitrite transport via diffusion (extracellular to periplasm) (NO2tex)
   Nitrite [extracellular space] <=> Nitrite [periplasm]
   Genes: WP_092385290.1 or WP_092386354.1

58. Nitrate transport via diffusion (extracellular to periplasm) (NO3tex)
   Nitrate [extracellular space] <=> Nitrate [periplasm]
   Genes: WP_092385290.1 or WP_092386354.1

59. Oxaloacetate transport via diffusion extracellular to periplasm (OAAtex), EC 5.3.2.2
   Oxaloacetate [extracellular space] <=> Oxaloacetate [periplasm]
   Genes: WP_092384571.1

60. Octanoate transport via diffusion (extracellular to periplasm) (OCTAtex)
   Octanoate (n-C8:0) [extracellular space] <=> Octanoate (n-C8:0) [periplasm]

61. Phosphate transport via diffusion (extracellular to periplasm) (PItex)
   Phosphate [extracellular space] <=> Phosphate [periplasm]
   Genes: WP_092385290.1 or WP_092386354.1

62. Propionate transport via diffusion (PPAtex)
   Propionate (n-C3:0) [extracellular space] <=> Propionate (n-C3:0) [periplasm]
   Genes: WP_092385290.1 or WP_092386354.1

63. 3-phenylpropionate transport via diffusion (extracellular to periplasm) (PPPNtex)
   Phenylpropanoate [extracellular space] <=> Phenylpropanoate [periplasm]

64. L-Prolinylglycine transport via diffusion (extracellular to periplasm) (PROGLYtex)
   L-Prolinylglycine [extracellular space] <=> L-Prolinylglycine [periplasm]

65. Putrescine transport via diffusion (extracellular to periplasm) (PTRCtex)
   Putrescine [extracellular space] <=> Putrescine [periplasm]

66. Pyruvate transport via diffusion (extracellular to periplasm) (PYRtex)
   Pyruvate [extracellular space] <=> Pyruvate [periplasm]
   Genes: WP_092385290.1 or WP_092386354.1

67. Raffinose transport transport via diffusion extracellular to periplasm (RAFFtex)
   Raffinose [extracellular space] <=> Raffinose [periplasm]
   Genes: WP_092383498.1 or WP_092384571.1

68. D-sorbitol transport via diffusion (extracellular to periplasm) (SBTtex)
   D-Sorbitol [extracellular space] <=> D-Sorbitol [periplasm]

69. Sulfate transport via diffusion (extracellular to periplasm) (SO4tex)
   Sulfate [extracellular space] <=> Sulfate [periplasm]
   Genes: WP_092385290.1 or WP_092386354.1

70. D-tartrate transport via diffusion (extracellular to periplasm) (TARTRDtex)
   D-tartrate [extracellular space] <=> D-tartrate [periplasm]

71. Taurine transport via diffusion (extracellular to periplasm) (TAURtex)
   Taurine [extracellular space] <=> Taurine [periplasm]
   Genes: WP_092385290.1 or WP_092386354.1 or WP_092387665.1

72. Tetrathionate transport via diffusion extracellular to periplasm (TETtex)
   Tetrathionate [extracellular space] <=> Tetrathionate [periplasm]
   Genes: WP_092384571.1

73. L-threonine transport via diffusion (extracellular to periplasm) (THRtex)
   L-Threonine [extracellular space] <=> L-Threonine [periplasm]

74. Thiosulfate transport via diffusion (extracellular to periplasm) (TSULtex)
   Thiosulfate [extracellular space] <=> Thiosulfate [periplasm]
   Genes: WP_092385290.1 or WP_092386354.1

75. L-valine transport via diffusion (extracellular to periplasm) (VALtex)
   L-Valine [extracellular space] <=> L-Valine [periplasm]
   Genes: WP_092385290.1 or WP_092386354.1

76. Zinc (Zn+2) transport via diffusion (extracellular to periplasm) (Zn2tex)
   Zinc [extracellular space] <=> Zinc [periplasm]
   Genes: WP_092385290.1 or WP_092386354.1

Genes: WP_092384571.1, WP_092387665.1, WP_092385290.1, WP_092386354.1, WP_092386458.1, WP_092383498.1, WP_092386050.1